Thiamine biosynthesis in Psychrosphaera aestuarii PSC101

Genome GCF_017948405.1 (Gammaproteobacteria); 2 of 11 orthologous groups present.

- ThiI, Adenylyl- and sulfurtransferase ThiI (COG0301; EC 2.8.1.4): J9318_RS11200 (WP_210562441.1, 486 aa)
  [ThiI sulfur-carrier protein]-S-sulfanyl-L-cysteine + a uridine in tRNA + 2 reduced [2Fe-2S]-[ferredoxin] + ATP + H(+) = [ThiI sulfur-carrier protein]-L-cysteine + a 4-thiouridine in tRNA + 2 oxidized [2Fe-2S]-[ferredoxin] + AMP + diphosphate
- ThiL, Thiamine monophosphate kinase (COG0611; EC 2.7.4.16): J9318_RS06180 (WP_210562181.1, 325 aa)
  thiamine phosphate + ATP = thiamine diphosphate + ADP
Not found in this genome: ThiC (COG0422), ThiD (COG0351), ThiS (COG2104), ThiE (COG0352), ThiG (COG2022), ThiH (COG1060), ThiM (COG2145), ThiN (COG1564), ThiR (COG1992)
